L-proline degradation into L-glutamate in Thermomonas carbonis

Class: Amino-acid degradation. Proteins placed by automatic annotation (unreviewed entries).

Sub-pathway: L-glutamate from L-proline
Step 2 of 2: L-glutamate gamma-semialdehyde dehydrogenase (EC 1.2.1.88); proline dehydrogenase (EC 1.5.5.2). Genes: putA (H9L16_03870, A0A7G9SSC8)
  L-glutamate 5-semialdehyde + NAD(+) + H2O = L-glutamate + NADH + 2 H(+) [RHEA:30235]
  L-proline + a quinone = (S)-1-pyrroline-5-carboxylate + a quinol + H(+) [RHEA:23784]
